A KEGG organism pathway
Organism: Thermococcus gammatolerans (Prokaryotes > Archaea > Methanobacteriota > Thermococcus)
Projected from a reference pathway through KEGG orthologs, so not all of it need apply to this organism.

Reactions
- 5-Oxoproline => L-Glutamate. ATP + 5-Oxoproline + 2 H2O <=> ADP + Orthophosphate + L-Glutamate (R00251, EC 3.5.2.9). Catalysed by 5-oxoprolinase (ATP-hydrolysing) subunit A: lamB (TGAM_1185); 5-oxoprolinase (ATP-hydrolysing) subunit C: TGAM_1182.
- Putrescine => Spermidine. S-Adenosylmethioninamine + Putrescine <=> 5'-Methylthioadenosine + Spermidine (R01920, EC 2.5.1.16). Catalysed by spermidine synthase: speE (TGAM_0583).
- Cadaverine => Aminopropylcadaverine. S-Adenosylmethioninamine + Cadaverine <=> 5'-Methylthioadenosine + Aminopropylcadaverine (R08359, EC 2.5.1.16). Catalysed by spermidine synthase: speE.

Name of this pathway: Glutathione metabolism - Thermococcus gammatolerans
KEGG pathway tga00480
Class: Metabolism > Metabolism of other amino acids
